5-phospho-alpha-D-ribose 1-diphosphate biosynthesis in Scytalopus superciliaris

Class: Metabolic intermediate biosynthesis. Proteins placed by automatic annotation (unreviewed entries).

Sub-pathway: 5-phospho-alpha-D-ribose 1-diphosphate from D-ribose 5-phosphate (route I)
Step 1 of 1: ribose-phosphate diphosphokinase (EC 2.7.6.1). Genes: Prps2 (SCYSUP_R10166, A0A7L1YTL5)
  D-ribose 5-phosphate + ATP = 5-phospho-alpha-D-ribose 1-diphosphate + AMP + H(+) [RHEA:15609]
